RNA biosynthesis > RNA polymerase II-dependent transcription > transcription co-activation > MEDIATOR complex > head module > component MED20
Oryza sativa Kitaake, MapMan bin assignment (PLAZA 5.0)

Identifier: 15.3.4.4.1.7
Parent bin: RNA biosynthesis > RNA polymerase II-dependent transcription > transcription co-activation > MEDIATOR complex > head module

Genes assigned to this bin (1):
- OsKitaake09g116800
